Tyrosine metabolism in Leptotrichia shahii DSM 19757
Subsystem of AGORA2 Leptotrichia shahii DSM 19757, a genome-scale metabolic model of Leptotrichia shahii DSM 19757, version 2.01. It holds 3 reactions and 3 genes.
Reactions are grouped by the subsystem they have in other AGORA2 strains.

1. prephenate dehydrogenase, EC 1.3.1.12
   NAD+ + Prephenate -> 3-(4-hydroxyphenyl)pyruvate + CO2 + NADH  (cytoplasm)
   Genes: B031_RS0105205
   MetaNetX MNXR4402

2. Tyrosine Transaminase, EC 2.6.1.1, 2.6.1.5, 2.6.1.57, 2.6.1.9
   2-Oxoglutarate + L-tyrosine <-> 3-(4-hydroxyphenyl)pyruvate + L-glutamate  (cytoplasm)
   Genes: B031_RS0102010 or (B031_RS0102170 and unknown gene)
   KEGG R00734; MetaNetX MNXR105000

3. PrephenateNADP+ oxidoreductase(decarboxylating), EC 1.3.1.13
   NADP+ + Prephenate -> 3-(4-hydroxyphenyl)pyruvate + CO2 + NADPH  (cytoplasm)
   Genes: B031_RS0105205
   MetaNetX MNXR4403